# Vesicle trafficking > endocytic trafficking > ESCRT-mediated sorting > ESCRT-III complex > component VPS24

Organism: Brassica napus
Source: MapMan bin assignment (PLAZA 5.0)

Genes assigned to this bin (6):
- A03p10970
- A10p18080
- BNapus_Darmor_BZH_scaffold_38p00230
- C02p11410
- C03p12630
- C09p53640

Identifier: 22.4.1.3.4
Parent bin: Vesicle trafficking > endocytic trafficking > ESCRT-mediated sorting > ESCRT-III complex
